L-arginine biosynthesis in Candidatus Nitrospira inopinata

Class: Amino-acid biosynthesis. Proteins placed by automatic annotation (unreviewed entries).

Sub-pathway: N(2)-acetyl-L-ornithine from L-glutamate
Step 1 of 4: amino-acid N-acetyltransferase (EC 2.3.1.1); glutamate N-acetyltransferase (EC 2.3.1.35). Genes: argJ (NITINOP_2465, A0A0S4KVR0)
  L-glutamate + acetyl-CoA = N-acetyl-L-glutamate + CoA + H(+) [RHEA:24292]
  N(2)-acetyl-L-ornithine + L-glutamate = N-acetyl-L-glutamate + L-ornithine [RHEA:15349]
Step 2 of 4: acetylglutamate kinase (EC 2.7.2.8). Genes: argB (NITINOP_1069, A0A0S4KNM2)
  N-acetyl-L-glutamate + ATP = N-acetyl-L-glutamyl 5-phosphate + ADP [RHEA:14629]
Step 3 of 4: N-acetyl-gamma-glutamyl-phosphate reductase (EC 1.2.1.38). Genes: argC (NITINOP_2467, A0A0S4KUG1)
  N-acetyl-L-glutamate 5-semialdehyde + phosphate + NADP(+) = N-acetyl-L-glutamyl 5-phosphate + NADPH + H(+) [RHEA:21588]
Step 4 of 4: acetylornithine transaminase (EC 2.6.1.11). Genes: argD (NITINOP_1252, A0A0S4KP51)
  N(2)-acetyl-L-ornithine + 2-oxoglutarate = N-acetyl-L-glutamate 5-semialdehyde + L-glutamate [RHEA:18049]

Sub-pathway: carbamoyl phosphate from bicarbonate
Step 1 of 1: carbamoyl-phosphate synthase (glutamine-hydrolyzing) (EC 6.3.5.5). Genes: carA (NITINOP_2881, A0A0S4KWV9)
  hydrogencarbonate + L-glutamine + 2 ATP + H2O = carbamoyl phosphate + L-glutamate + 2 ADP + phosphate + 2 H(+) [RHEA:18633]
  L-glutamine + H2O = L-glutamate + NH4(+) [RHEA:15889]
Step 1 of 1: carbamoyl-phosphate synthase (glutamine-hydrolyzing) (EC 6.3.5.5); carbamoyl-phosphate synthase (ammonia) (EC 6.3.4.16). Genes: carB (NITINOP_2878, A0A0S4KX98)
  hydrogencarbonate + L-glutamine + 2 ATP + H2O = carbamoyl phosphate + L-glutamate + 2 ADP + phosphate + 2 H(+) [RHEA:18633]
  hydrogencarbonate + NH4(+) + 2 ATP = carbamoyl phosphate + 2 ADP + phosphate + 2 H(+) [RHEA:18029]

Sub-pathway: L-arginine from L-ornithine and carbamoyl phosphate
Step 2 of 3: argininosuccinate synthase (EC 6.3.4.5). Genes: argG (NITINOP_1250, A0A0S4KP38)
  L-citrulline + L-aspartate + ATP = 2-(N(omega)-L-arginino)succinate + AMP + diphosphate + H(+) [RHEA:10932]
Step 3 of 3: argininosuccinate lyase (EC 4.3.2.1). Genes: argH (NITINOP_1249, A0A0S4KSE4)
  2-(N(omega)-L-arginino)succinate = fumarate + L-arginine [RHEA:24020]
